Cell cycle organisation > mitosis and meiosis > sister chromatid separation > cohesin dissociation > centromeric cohesion protection factor (SGO)
Allium sativum, MapMan bin assignment (PLAZA 5.0)

Identifier: 13.3.4.4.2
Parent bin: Cell cycle organisation > mitosis and meiosis > sister chromatid separation > cohesin dissociation

Genes assigned to this bin (3):
- Asa0G04853
- Asa3G01954
- Asa5G03506
